S-adenosyl-L-methionine biosynthesis in Intoshia linei

Class: Amino-acid biosynthesis. Proteins placed by automatic annotation (unreviewed entries).

Sub-pathway: S-adenosyl-L-methionine from L-methionine
Step 1 of 1: methionine adenosyltransferase (EC 2.5.1.6). Genes: A3Q56_06755 (A0A177AVH0), A3Q56_06581 (A0A177AW98)
  L-methionine + ATP + H2O = S-adenosyl-L-methionine + phosphate + diphosphate [RHEA:21080]
